Organism: Cudoniella acicularis. Proteins placed by automatic annotation (unreviewed entries).

Sub-pathway: L-glutamate 5-semialdehyde from L-glutamate
Step 2 of 2: glutamate-5-semialdehyde dehydrogenase (EC 1.2.1.41). Genes: G7Y89_g12356 (A0A8H4RC01)
  L-glutamate 5-semialdehyde + phosphate + NADP(+) = L-glutamyl 5-phosphate + NADPH + H(+) [RHEA:19541]

Sub-pathway: L-glutamate 5-semialdehyde from L-ornithine
Step 1 of 1: ornithine aminotransferase (EC 2.6.1.13). Genes: G7Y89_g7813 (A0A8H4W467)
  a 2-oxocarboxylate + L-ornithine = L-glutamate 5-semialdehyde + an L-alpha-amino acid [RHEA:13877]

Sub-pathway: L-proline from L-glutamate 5-semialdehyde
Step 1 of 1: pyrroline-5-carboxylate reductase (EC 1.5.1.2). Genes: G7Y89_g13377 (A0A8H4VW49)
  L-proline + NADP(+) = (S)-1-pyrroline-5-carboxylate + NADPH + 2 H(+) [RHEA:14109]

Pathway: L-proline biosynthesis (amino-acid biosynthesis) in Cudoniella acicularis.
